Phenylalanine metabolism in Parvibacter caecicola NM48 B13
Subsystem of AGORA2 Parvibacter caecicola NM48 B13, a genome-scale metabolic model of Parvibacter caecicola NM48 B13, version 2.01. It holds 10 reactions and 11 genes.
Reactions are grouped by the subsystem they have in other AGORA2 strains.

1. 3-deoxy-D-arabino-heptulosonate 7-phosphate synthetase (DDPA), EC 4.1.2.15
   D-Erythrose 4-phosphate + H2O + Phosphoenolpyruvate -> 2-Dehydro-3-deoxy-D-arabino-heptonate 7-phosphate + phosphate  (cytoplasm)
   Genes: unknown genes and Parvibacter_caecicola_NM48_B13__.RAST.CDS.1772

2. 3-dehydroquinate synthase (DHQS), EC 4.2.3.4
   2-Dehydro-3-deoxy-D-arabino-heptonate 7-phosphate -> 3-Dehydroquinate + phosphate  (cytoplasm)
   Genes: Parvibacter_caecicola_NM48_B13__.RAST.CDS.269

3. 3-dehydroquinate dehydratase, irreversible (DHQTi), EC 4.2.1.10
   3-Dehydroquinate -> 3-Dehydroshikimate + H2O  (cytoplasm)
   Genes: Parvibacter_caecicola_NM48_B13__.RAST.CDS.268

4. shikimate dehydrogenase (SHK3Dr), EC 1.1.1.25
   3-Dehydroshikimate + H+ + NADPH <-> NADP+ + Shikimate  (cytoplasm)
   Genes: Parvibacter_caecicola_NM48_B13__.RAST.CDS.275

5. shikimate kinase (SHKK), EC 2.7.1.71
   ATP + Shikimate -> ADP + H+ + Shikimate 5-phosphate  (cytoplasm)
   Genes: Parvibacter_caecicola_NM48_B13__.RAST.CDS.1853 or Parvibacter_caecicola_NM48_B13__.RAST.CDS.270

6. 3-phosphoshikimate 1-carboxyvinyltransferase (PSCVT), EC 2.5.1.19
   Phosphoenolpyruvate + Shikimate 5-phosphate <-> 5-O-(1-Carboxyvinyl)-3-phosphoshikimate + phosphate  (cytoplasm)
   Genes: Parvibacter_caecicola_NM48_B13__.RAST.CDS.179

7. chorismate synthase (CHORS), EC 4.2.3.5
   5-O-(1-Carboxyvinyl)-3-phosphoshikimate -> chorismate + phosphate  (cytoplasm)
   Genes: Parvibacter_caecicola_NM48_B13__.RAST.CDS.271

8. L-arogenate:2-oxoglutarate aminotransferase (LARGNAT), EC 2.6.1.57
   L-Arogenate + Oxaloacetate <-> L-aspartate + Prephenate  (cytoplasm)
   Genes: Parvibacter_caecicola_NM48_B13__.RAST.CDS.1109

9. prephenate dehydratase (PPNDH), EC 4.2.1.51
   H+ + Prephenate -> CO2 + H2O + keto-phenylpyruvate  (cytoplasm)
   Genes: Parvibacter_caecicola_NM48_B13__.RAST.CDS.246

10. Phenylalanine Transaminase (PHETA1), EC 2.6.1.1, 2.6.1.42, 2.6.1.5, 2.6.1.57, 2.6.1.58, 2.6.1.9
   2-Oxoglutarate + L-phenylalanine <-> L-glutamate + keto-phenylpyruvate  (cytoplasm)
   Genes: Parvibacter_caecicola_NM48_B13__.RAST.CDS.1109 or (Parvibacter_caecicola_NM48_B13__.RAST.CDS.1684 and unknown gene)